# Nutrient uptake > nitrogen assimilation > nitrate assimilation > nitrate reductase

Organism: Digitaria exilis
Source: MapMan bin assignment (PLAZA 5.0)

Genes assigned to this bin (8):
Dexi1A01G0018750, Dexi1A01G0028000, Dexi1B01G0017390, Dexi1B01G0027510, Dexi6A01G0016700, Dexi6A01G0016710, Dexi6B01G0014350, Dexi6B01G0014360

Identifier: 25.1.3.1
Parent bin: Nutrient uptake > nitrogen assimilation > nitrate assimilation
